DTDP-L-rhamnose biosynthesis in Nocardioides pocheonensis

Class: Carbohydrate biosynthesis. Proteins placed by automatic annotation (unreviewed entries).

Other members. Genes: rfbD (EFL26_11085, A0A3N0GN68)
